Lipid metabolism > lipid trafficking > endoplasmic reticulum-plastid lipid transfer > phospholipid transverse translocation > ALA-ALIS flippase complex > regulatory component ALIS
Oropetium thomaeum, MapMan bin assignment (PLAZA 5.0)

Identifier: 5.8.2.1.1.2
Parent bin: Lipid metabolism > lipid trafficking > endoplasmic reticulum-plastid lipid transfer > phospholipid transverse translocation > ALA-ALIS flippase complex

Genes assigned to this bin (6):
Ot_Chr1_gn31347, Ot_Chr2_g06391, Ot_Chr2_g15660, Ot_Chr4_g07786, Ot_Chr4_gn35348, Ot_Chr5_g03639
